Organism: Arcticibacterium luteifluviistationis. Proteins placed by automatic annotation (unreviewed entries).

Member: enoyl-[acyl-carrier-protein] reductase (NADH) (EC 1.3.1.9); trans-2-enoyl-CoA reductase (NAD(+)) (EC 1.3.1.44). Genes: fabV (DJ013_04570, A0A2Z4G8H5)
  a 2,3-saturated acyl-[ACP] + NAD(+) = a (2E)-enoyl-[ACP] + NADH + H(+) [RHEA:10240]
  a 2,3-saturated acyl-CoA + NAD(+) = a (2E)-enoyl-CoA + NADH + H(+) [RHEA:18177]
Member: beta-ketoacyl-[acyl-carrier-protein] synthase III (EC 2.3.1.180). Genes: fabH (DJ013_13965, A0A2Z4GDI6)
  malonyl-[ACP] + acetyl-CoA + H(+) = 3-oxobutanoyl-[ACP] + CO2 + CoA [RHEA:12080]
Member: 3-oxoacyl-[acyl-carrier-protein] reductase (EC 1.1.1.100). Genes: fabG (DJ013_01110, A0A2Z4G6U9), fabG (DJ013_17085, A0A2Z4GFN6)
  a (3R)-hydroxyacyl-[ACP] + NADP(+) = a 3-oxoacyl-[ACP] + NADPH + H(+) [RHEA:17397]
Member: beta-ketoacyl-[acyl-carrier-protein] synthase I (EC 2.3.1.41); beta-ketoacyl-[acyl-carrier-protein] synthase II (EC 2.3.1.179). Genes: fabF (DJ013_15280, A0A2Z4GIJ1)
  a fatty acyl-[ACP] + malonyl-[ACP] + H(+) = a 3-oxoacyl-[ACP] + holo-[ACP] + CO2 [RHEA:22836]
  (9Z)-hexadecenoyl-[ACP] + malonyl-[ACP] + H(+) = 3-oxo-(11Z)-octadecenoyl-[ACP] + holo-[ACP] + CO2 [RHEA:55040]
Other members. Genes: acpP (DJ013_13745, A0A2Z4GCY4), accB (DJ013_13955, A0A2Z4GD32), acpP (DJ013_15275, A0A2Z4GDR1)

Pathway: fatty acid biosynthesis (lipid metabolism) in Arcticibacterium luteifluviistationis.
